Protein lipoylation via exogenous pathway in Phlebiopsis gigantea 11061_1 CR5-6

Class: Protein modification. Proteins placed by automatic annotation (unreviewed entries).

Sub-pathway: protein N(6)-(lipoyl)lysine from lipoate
Step 1 of 2: lipoate--protein ligase (EC 6.3.1.20). Genes: PHLGIDRAFT_410732 (A0A0C3RZE1)
  L-lysyl-[lipoyl-carrier protein] + (R)-lipoate + ATP = N(6)-[(R)-lipoyl]-L-lysyl-[lipoyl-carrier protein] + AMP + diphosphate + H(+) [RHEA:49288]
